7-cyano-7-deazaguanine biosynthesis in Paracoccus haeundaensis

Class: Purine metabolism. Proteins placed by automatic annotation (unreviewed entries).

Member: 6-carboxytetrahydropterin synthase (EC 4.1.2.50). Genes: FHD67_07465 (A0A5C4R734), queD (FHD67_08875, A0A5C4R789)
  7,8-dihydroneopterin 3'-triphosphate + H2O = 6-carboxy-5,6,7,8-tetrahydropterin + triphosphate + acetaldehyde + 2 H(+) [RHEA:27966]
Member: 7-carboxy-7-deazaguanine synthase (EC 4.3.99.3). Genes: queE (FHD67_08870, A0A5C4R6D9)
  6-carboxy-5,6,7,8-tetrahydropterin + H(+) = 7-carboxy-7-carbaguanine + NH4(+) [RHEA:27974]
Member: 7-cyano-7-deazaguanine synthase (EC 6.3.4.20). Genes: queC (FHD67_08880, A0A5C4R6I0)
  7-carboxy-7-carbaguanine + NH4(+) + 2 ATP = 7-cyano-7-carbaguanine + 2 AMP + 2 diphosphate + 2 H(+) [RHEA:27982]
